FAD biosynthesis in Pandoraea aquatica

Class: Cofactor biosynthesis. Proteins placed by automatic annotation (unreviewed entries).

Sub-pathway: FAD from FMN
Step 1 of 1: FAD synthase (EC 2.7.7.2); riboflavin kinase (EC 2.7.1.26). Genes: PAQ31011_02724 (A0A5E4VKT2)
  FMN + ATP + H(+) = FAD + diphosphate [RHEA:17237]
  riboflavin + ATP = FMN + ADP + H(+) [RHEA:14357]
